Bordetella parapertussis J116

Carbohydrate-active enzymes of this genome, by CAZy family (locus or protein name [GenBank protein]).
Taxonomy ID: 519
Lineage: cellular organisms; Bacteria; Pseudomonadati; Pseudomonadota; Betaproteobacteria; Burkholderiales; Alcaligenaceae; Bordetella
Glycoside Hydrolases (GH) in 15 proteins; GlycosylTransferases (GT) in 39 proteins; Carbohydrate Esterases (CE) in 3 proteins; Carbohydrate-Binding Modules (CBM) in 5 proteins

GH3
  FYB14_13125 (NagZ) [QGC59402.1]
GH23
  FYB14_01045 [QGC57269.1]
  FYB14_05890 [QGC58134.1]
GH23+CBM50+CBM50
  FYB14_19560 [QGC60554.1]
GH31
  FYB14_18960 [QGC60450.1]
GH73
  FYB14_14510 (FlgJ) [QGC59640.1]
GH77
  FYB14_07330 (MalQ) [QGC58387.1]
GH102
  FYB14_21130 [QGC60844.1]
GH103
  FYB14_15875 (MltB) [QGC59877.1]
  FYB14_16170 [QGC59928.1]
GHnc
  FYB14_09895 [QGC58821.1]
  FYB14_20580 [QGC60744.1]
  FYB14_14185 (MltG) [QGC59582.1]
GT1
  FYB14_02465 [QGC57531.1]
GT2
  FYB14_18290 [QGC60327.1]
  FYB14_06995 [QGC58327.1]
  FYB14_10300 (PgaC) [QGC58890.1]
  FYB14_19495 [QGC60542.1]
  FYB14_13420 [QGC59450.1]
GT4
  FYB14_13430 [QGC59452.1]
  FYB14_04045 [QGC57808.1]
  FYB14_00770 [QGC57217.1]
  FYB14_21500 [QGC60912.1]
  FYB14_00785 [QGC57220.1]
  FYB14_01005 [QGC57261.1]
  FYB14_07015 [QGC58331.1]
  FYB14_04065 [QGC57812.1]
  FYB14_00705 [QGC57206.1]
  FYB14_04055 [QGC57810.1]
  FYB14_00750 [QGC61104.1]
  FYB14_01110 [QGC57282.1]
  FYB14_13415 [QGC59449.1]
  FYB14_13400 [QGC59446.1]
  FYB14_04060 [QGC57811.1]
  FYB14_00465 [QGC57160.1]
GT5
  FYB14_07370 (GlgA) [QGC58389.1]
GT9
  FYB14_00810 (WaaC) [QGC57225.1]
  FYB14_13385 [QGC59443.1]
GT19
  FYB14_14275 (LpxB) [QGC59597.1]
GT28
  FYB14_19090 (MurG) [QGC60475.1]
GT30
  FYB14_00815 [QGC57226.1]
GT51
  FYB14_20010 (MtgA) [QGC60637.1]
  FYB14_08960 (PbpC) [QGC61174.1]
  FYB14_00380 [QGC57144.1]
  FYB14_13815 [QGC59521.1]
GT104
  FYB14_09915 (EarP) [QGC58825.1]
GT119
  FYB14_19095 (FtsW) [QGC60476.1]
  FYB14_20645 (RodA) [QGC60756.1]
GT121
  FYB14_17670 [QGC60210.1]
GTnc
  FYB14_00745 [QGC57213.1]
  FYB14_00680 [QGC57201.1]
  FYB14_17675 [QGC60211.1]
CE4
  FYB14_03515 [QGC57715.1]
CE4+GH153
  FYB14_10295 (PgaB) [QGC58889.1]
CE11
  FYB14_19060 [QGC60469.1]
CBM48+GH13
  FYB14_07355 (GlgB) [QGC58388.1]
CBM50
  FYB14_00115 [QGC57093.1]
  FYB14_06565 [QGC58255.1]
  FYB14_02575 (LysM) [QGC57548.1]